Sulfur relay system - Drosophila sechellia
KEGG pathway dse04122
Organism: Drosophila sechellia (Eukaryotes > Animals > Insects > Diptera)
Derived from the reference map by orthology, which does not show that the pathway is active here.
Class: Genetic Information Processing > Folding, sorting and degradation

[Interactions and regulation (reference wiring, genes placed by orthology)]
Ctu1 activates Ctu2.
Nfs1 activates Uba4.
Urm1 activates Uba4.
Mocs2B binds Uba4 and Mocs2A.

[Genes]
Nfs1 (6617691): cysteine desulfurase, mitochondrial [K04487; EC 2.8.1.7]
Urm1 (6611178): ubiquitin-related modifier 1 homolog [K12161]
Uba4 (6611714): adenylyltransferase and sulfurtransferase MOCS3 [K11996; EC 2.7.7.80, 2.8.1.11]
Ctu1 (6608294): cytoplasmic tRNA 2-thiolation protein 1 [K14168; EC 2.7.7.-]
Ctu2 (6614696): cytoplasmic tRNA 2-thiolation protein 2 isoform X1 [K14169]
Mocs2A (6619663): molybdopterin synthase sulfur carrier subunit [K21232]
Mocs2B (6619662): molybdopterin synthase catalytic subunit [K03635; EC 2.8.1.12]
